# Quorum sensing - Pedobacter paludisoli MW01-1-1
KEGG pathway pedm02024
Organism: Pedobacter paludisoli MW01-1-1 (Prokaryotes > Bacteria > Bacteroidota > Sphingobacteriales)
Derived from the reference map by orthology, which does not show that the pathway is active here.
Only part of this genome's gene assignments is listed here.
Class: Cellular Processes > Cellular community - prokaryotes

[Genes]
* secG (ACJVDK_14125): preprotein translocase subunit SecG [K03075]
* ftsY (ACJVDK_09720): fused signal recognition particle receptor [K03110]
